Pseudoalteromonas tetraodonis GFC

Carbohydrate-active enzymes of this genome, by CAZy family (locus or protein name [GenBank protein]).
Taxonomy ID: 43659
Lineage: cellular organisms; Bacteria; Pseudomonadati; Pseudomonadota; Gammaproteobacteria; Alteromonadales; Pseudoalteromonadaceae; Pseudoalteromonas
Glycoside Hydrolases (GH) in 36 proteins; GlycosylTransferases (GT) in 23 proteins; Polysaccharide Lyases (PL) in 1 proteins; Carbohydrate Esterases (CE) in 3 proteins; Carbohydrate-Binding Modules (CBM) in 12 proteins

GH1
  PTET_a0732 (BglB) [ATD02255.1]
GH3
  PTET_b0090 (NagZ) [ATD04817.1]
  PTET_a0734 (BglX) [ATD02257.1]
  PTET_a2883 (BglX) [ATD04154.1]
GH13
  PTET_a1597 (NplT) [ATD03028.1]
  PTET_b0582 [ATD05222.1]
  PTET_a1600 (MalZ) [ATD03031.1]
  PTET_a1592 (MalZ) [ATD03024.1]
  PTET_b0339 [ATD05024.1]
GH15
  PTET_a1599 [ATD03030.1]
GH16
  PTET_a2884 [ATD04155.1]
  PTET_b0353 [ATD05035.1]
GH16+CBM96
  PTET_a1642 [ATD03066.1]
GH18
  PTET_b0329 (fragment) [ATD05014.1]
GH20
  PTET_b0171 [ATD04877.1]
GH23
  PTET_b0377 [ATD05055.1]
  PTET_a0013 (SlT) [ATD01620.1]
  PTET_a2778 (MltC) [ATD04066.1]
  PTET_a0852 [ATD02366.1]
GH23+CBM50+CBM50
  PTET_a3547 [ATD04713.1]
  PTET_a3206 (MltD) [ATD04431.1]
GH23+CBM50+CBM50+CBM50
  PTET_a1236 (MltD) [ATD02709.1]
GH37
  PTET_b0317 (TreA) [ATD05004.1]
GH73
  PTET_a2587 (FlgJ) [ATD03899.1]
GH77
  PTET_b0634 (MalQ) [ATD05264.1]
GH97
  PTET_a3310 (MalZ) [ATD04513.1]
GH103
  PTET_b0723 (MltB) [ATD05343.1]
GH109
  PTET_a1234 [ATD02708.1]
GH171
  PTET_a2877 [ATD04151.1]
GH186
  PTET_a3432 (MdoG) [ATD04617.1]
GHnc
  PTET_a1144 [ATD02629.1]
  PTET_a1984 (BaX) [ATD03367.1]
  PTET_a2284 (RlpA) [ATD03634.1]
  PTET_a1448 [ATD02900.1]
GT2
  PTET_a0503 [ATD02063.1]
  PTET_a0489 [ATD02049.1]
  PTET_a1948 (WaaE) [ATD03333.1]
  PTET_a3433 (MdoH) [ATD04618.1]
  PTET_a0502 [ATD02062.1]
GT4
  PTET_a0864 [ATD02377.1]
GT5
  PTET_b0639 (GlgA) [ATD05269.1]
GT9
  PTET_a0866 (OpsX) [ATD02379.1]
GT11
  PTET_a0499 [ATD02059.1]
GT19
  PTET_a2357 (LpxB) [ATD03698.1]
GT25
  PTET_a0370 [ATD01945.1]
GT26
  PTET_a1469 (TagA) [ATD02919.1]
GT28
  PTET_a0553 (MurG) [ATD02104.1]
GT30
  PTET_a0859 (KdtA) [ATD02372.1]
GT35
  PTET_b0637 (GlgP) [ATD05267.1]
GT51
  PTET_a0939 (MrcB) [ATD02444.1]
  PTET_a0318 (MrcA) [ATD01899.1]
GT81
  PTET_b0581 [ATD05221.1]
GT119
  PTET_a0552 (FtsW) [ATD02103.1]
  PTET_a2283 (RodA) [ATD03633.1]
GT122
  PTET_a0501 [ATD02061.1]
GTnc
  PTET_b0371 [ATD05050.1]
  PTET_a1455 [ATD02906.1]
PLnc
  PTET_a1401 [ATD02859.1]
CE4
  PTET_b0565 [ATD05207.1]
CE9
  PTET_b0174 (NagA) [ATD04880.1]
CE11
  PTET_a0561 (LpxC) [ATD02110.1]
CBM5
  PTET_b0328 [ATD05013.1]
CBM48+GH13
  PTET_b0636 (TreX) [ATD05266.1]
  PTET_b0635 (GlgB) [ATD05265.1]
CBM50
  PTET_a0028 [ATD01633.1]
  PTET_a3236 (AmiA) [ATD04455.1]
  PTET_a2679 (NlpD) [ATD03984.1]
CBM73
  PTET_a3460 [ATD04641.1]
CBMnc
  PTET_a0192 [ATD01781.1]